MapMan bin: Protein translocation > mitochondrion > outer mitochondrion membrane TOM translocation system > component OM64
Species: Lonicera japonica
Database: MapMan bin assignment (PLAZA 5.0)
Identifier: 23.2.1.7
Parent bin: Protein translocation > mitochondrion > outer mitochondrion membrane TOM translocation system

Genes assigned to this bin (1):
- Lj5A239G80
